Biotin biosynthesis in Candidatus Paracaedibacteraceae bacterium Lake Konstanz

Genome GCA_014896945.1 (Alphaproteobacteria); 2 of 8 orthologous groups present.

- UbiE, Ubiquinone/menaquinone biosynthesis C-methylase UbiE/MenG (COG2226): CPBP_00406 (QOL19642.1, 242 aa)
- BirA2, Biotin-protein ligase (COG0340; EC 6.3.4.15): CPBP_00607 (QOL19836.1, 234 aa)
  biotin + L-lysyl-[protein] + ATP = N(6)-biotinyl-L-lysyl-[protein] + AMP + diphosphate + H(+)
Not found in this genome: CypX (COG2124), BioW (COG1424), BioF (COG0156), BioA (COG0161), BioD (COG0132), BioB (COG0502)
